# Eif2ak3
Organism: Rattus norvegicus (translated from human by orthology)
Modification: phosphorylation
Evidence: text mining, prediction, high-throughput screens or automatic expansion of pathway diagrams; not curated as such by hand; the effect may be indirect
Protein name: Eukaryotic translation initiation factor 2-alpha kinase 3

Proteins and sites reported downstream:
- Creb1: Ser129 [RLIMS-P, Sparser; PMID 28522733, 29337352]; Ser143 [RLIMS-P, Sparser; PMID 28522733, 29337352]
- Dlg4: Thr19 [Sparser; PMID 28522733, 29337352, 30477403]
- Eif2ak3: Thr974 [RLIMS-P; PMID 21543844, 22509299, 24401334]
- Nfe2l2: Ser40 [REACH, Sparser; PMID 22558124, 28104575, 31336672, 34836940]; Thr80 [REACH, Sparser; PMID 24641954, 26864318, 32842524, 33615575]